Pathway: Histidine metabolism - Limosilactobacillus gastricus
KEGG pathway lgas00340
Organism: Limosilactobacillus gastricus (Prokaryotes > Bacteria > Bacilli > Limosilactobacillus)
The steps and any description are KEGG's general ones. This genome's genes are matched to them by orthology.
Class: Metabolism > Amino acid metabolism

[Histidine biosynthesis, PRPP => histidine (module M00026, complete in this genome)]
Step 1: 5-Phospho-alpha-D-ribose 1-diphosphate <=> 1-(5-Phospho-D-ribosyl)-ATP. 1-(5-Phospho-D-ribosyl)-ATP + Diphosphate <=> ATP + 5-Phospho-alpha-D-ribose 1-diphosphate (R01071, EC 2.4.2.17). Catalysed by ATP phosphoribosyltransferase: LG045_03320; ATP phosphoribosyltransferase regulatory subunit: LG045_03315.
Step 2: 1-(5-Phospho-D-ribosyl)-ATP => Phosphoribosyl-AMP. 1-(5-Phospho-D-ribosyl)-ATP + H2O <=> Phosphoribosyl-AMP + Diphosphate (R04035, EC 3.6.1.31). Catalysed by phosphoribosyl-ATP pyrophosphohydrolase: hisE (LG045_03355).
Step 3: Phosphoribosyl-AMP => 5-(5-Phospho-D-ribosylaminoformimino)-1-(5-phosphoribosyl)-imidazole-4-carboxamide. Phosphoribosyl-AMP + H2O <=> 5-(5-Phospho-D-ribosylaminoformimino)-1-(5-phosphoribosyl)-imidazole-4-carboxamide (R04037, EC 3.5.4.19). Catalysed by phosphoribosyl-AMP cyclohydrolase: hisI (LG045_03350).
Step 4: 5-(5-Phospho-D-ribosylaminoformimino)-1-(5-phosphoribosyl)-imidazole-4-carboxamide <=> N-(5'-Phospho-D-1'-ribulosylformimino)-5-amino-1-(5''-phospho-D-ribosyl)-4-imidazolecarboxamide (R04640, EC 5.3.1.16). Catalysed by phosphoribosylformimino-5-aminoimidazole carboxamide ribotide isomerase: hisA (LG045_03340).
Step 5: N-(5'-Phospho-D-1'-ribulosylformimino)-5-amino-1-(5''-phospho-D-ribosyl)-4-imidazolecarboxamide => D-erythro-1-(Imidazol-4-yl)glycerol 3-phosphate. N-(5'-Phospho-D-1'-ribulosylformimino)-5-amino-1-(5''-phospho-D-ribosyl)-4-imidazolecarboxamide + L-Glutamine <=> D-erythro-1-(Imidazol-4-yl)glycerol 3-phosphate + 1-(5'-Phosphoribosyl)-5-amino-4-imidazolecarboxamide + L-Glutamate (R04558, EC 4.3.2.10). Catalysed by imidazole glycerol-phosphate synthase subunit HisF: hisF (LG045_03345); imidazole glycerol-phosphate synthase subunit HisH: hisH (LG045_03335).
Step 6: D-erythro-1-(Imidazol-4-yl)glycerol 3-phosphate => 3-(Imidazol-4-yl)-2-oxopropyl phosphate. D-erythro-1-(Imidazol-4-yl)glycerol 3-phosphate <=> 3-(Imidazol-4-yl)-2-oxopropyl phosphate + H2O (R03457, EC 4.2.1.19). Catalysed by imidazoleglycerol-phosphate dehydratase: hisB (LG045_03330).
Step 7: 3-(Imidazol-4-yl)-2-oxopropyl phosphate <=> L-Histidinol phosphate. L-Histidinol phosphate + 2-Oxoglutarate <=> 3-(Imidazol-4-yl)-2-oxopropyl phosphate + L-Glutamate (R03243, EC 2.6.1.9). Catalysed by histidinol-phosphate aminotransferase: hisC (LG045_03360).
Step 8: L-Histidinol phosphate => L-Histidinol. L-Histidinol phosphate + H2O <=> L-Histidinol + Orthophosphate (R03013, EC 3.1.3.15). Catalysed by histidinol-phosphatase (PHP family): hisJ (LG045_03310).
Step 9: L-Histidinol => L-Histidinal. L-Histidinol + NAD+ <=> L-Histidinal + NADH + H+ (R03012, EC 1.1.1.23). Catalysed by histidinol dehydrogenase: hisD (LG045_03325).
Step 10: L-Histidinal => L-Histidine. L-Histidinal + H2O + NAD+ <=> L-Histidine + NADH + H+ (R01163, EC 1.1.1.23). Catalysed by histidinol dehydrogenase: hisD.

[Further reactions]
  Urocanate => Dihydrourocanate. Dihydrourocanate + Acceptor <=> Urocanate + Reduced acceptor (R10330, EC 1.3.99.33). Catalysed by urocanate reductase: LG045_03685.

[Modules complete in this genome]
  Histidine biosynthesis, PRPP => histidine (M00026)
